Carbohydrate-active enzymes of one genome, by CAZy family (locus or protein name [GenBank protein]).
Glycoside Hydrolases (GH) in 46 proteins; GlycosylTransferases (GT) in 22 proteins; Polysaccharide Lyases (PL) in 1 proteins; Carbohydrate Esterases (CE) in 5 proteins; Carbohydrate-Binding Modules (CBM) in 4 proteins

GH1
  CASZ1_10960 (Bglh3) [BCB10967.1]
GH2
  CASZ1_22120 [BCB12083.1]
  CASZ1_09870 [BCB10858.1]
  CASZ1_16090 (LacZ) [BCB11480.1]
GH3
  CASZ1_15580 [BCB11429.1]
  CASZ1_20440 [BCB11915.1]
GH4
  CASZ1_00550 [BCB09926.1]
GH5
  CASZ1_14050 [BCB11276.1]
  CASZ1_06270 [BCB10498.1]
  CASZ1_19860 (fragment) [BCB11857.1]
GH13
  CASZ1_08590 [BCB10730.1]
  CASZ1_10650 [BCB10936.1]
  CASZ1_20660 (fragment) [BCB11937.1]
  CASZ1_15420 (fragment) [BCB11413.1]
  CASZ1_05750 [BCB10446.1]
  CASZ1_15410 (fragment) [BCB11412.1]
  CASZ1_10660 (Glge2) [BCB10937.1]
GH18
  CASZ1_09450 [BCB10816.1]
  CASZ1_14140 [BCB11285.1]
GH20
  CASZ1_14060 [BCB11277.1]
  CASZ1_00600 [BCB09931.1]
GH25
  CASZ1_15720 (fragment) [BCB11443.1]
GH29
  CASZ1_05910 [BCB10462.1]
GH31
  CASZ1_22110 [BCB12082.1]
GH33
  CASZ1_15090 [BCB11380.1]
  CASZ1_06660 (fragment) [BCB10537.1]
  CASZ1_06670 [BCB10538.1]
GH35
  CASZ1_17270 (fragment) [BCB11598.1]
GH38
  CASZ1_14040 [BCB11275.1]
  CASZ1_00560 [BCB09927.1]
GH51
  CASZ1_21840 (fragment) [BCB12055.1]
GH65
  CASZ1_10600 [BCB10931.1]
GH77
  CASZ1_15920 (MalQ) [BCB11463.1]
GH85
  CASZ1_17120 (fragment) [BCB11583.1]
  CASZ1_17110 (fragment) [BCB11582.1]
GH95
  CASZ1_00860 (fragment) [BCB09957.1]
  CASZ1_00850 (fragment) [BCB09956.1]
GH112
  CASZ1_00780 (LnbP) [BCB09949.1]
GH123
  CASZ1_18580 [BCB11729.1]
GH125
  CASZ1_00590 [BCB09930.1]
GH136
  CASZ1_18560 [BCB11727.1]
GH154
  CASZ1_03650 (fragment) [BCB10236.1]
GH184
  CASZ1_06120 [BCB10483.1]
GT2
  CASZ1_11750 [BCB11046.1]
  CASZ1_16020 [BCB11473.1]
  CASZ1_16070 (ExoA) [BCB11478.1]
GT4
  CASZ1_17300 [BCB11601.1]
  CASZ1_01560 [BCB10027.1]
  CASZ1_06550 [BCB10526.1]
  CASZ1_01280 [BCB09999.1]
  CASZ1_01470 [BCB10018.1]
  CASZ1_01450 (BplH) [BCB10016.1]
  CASZ1_06220 [BCB10493.1]
  CASZ1_16980 [BCB11569.1]
GT20
  CASZ1_09190 (OtsA) [BCB10790.1]
GT28
  CASZ1_07410 (MurG) [BCB10612.1]
GT35
  CASZ1_00750 [BCB09946.1]
GT39
  CASZ1_05050 [BCB10376.1]
GT51
  CASZ1_01240 [BCB09995.1]
  CASZ1_20300 [BCB11901.1]
GT87
  CASZ1_06630 [BCB10534.1]
GT119
  CASZ1_07400 [BCB10611.1]
  CASZ1_01860 [BCB10057.1]
GTnc
  CASZ1_01290 [BCB10000.1]
  CASZ1_01260 [BCB09997.1]
PL8
  CASZ1_03630 [BCB10234.1]
CE4
  CASZ1_03530 [BCB10224.1]
  CASZ1_20230 [BCB11894.1]
  CASZ1_20270 [BCB11898.1]
CE7
  CASZ1_02530 [BCB10124.1]
CE9
  CASZ1_04640 [BCB10335.1]
CBM32+GH101
  CASZ1_15170 [BCB11388.1]
CBM48+GH13
  CASZ1_10630 (GlgB) [BCB10934.1]
  CASZ1_10670 [BCB10938.1]
CBM50+CBM50
  CASZ1_00410 [BCB09912.1]

Together, these records describe Cutibacterium acnes SZ1.